Alanine, aspartate and glutamate metabolism - Shewanella algae
KEGG pathway salg00250
Organism: Shewanella algae (Prokaryotes > Bacteria > other Gammaproteobacteria > Shewanella)
The steps and any description are KEGG's general ones. This genome's genes are matched to them by orthology.
Only part of this genome's gene assignments is listed here.
Class: Metabolism > Amino acid metabolism

Reactions
- 4-Aminobutanoate <=> Succinate semialdehyde. 4-Aminobutanoate + 2-Oxoglutarate <=> Succinate semialdehyde + L-Glutamate (R01648, EC 2.6.1.19). Catalysed by 4-aminobutyrate aminotransferase / (S)-3-amino-2-methylpropionate transaminase / 5-aminovalerate transaminase: BS332_12775.
- L-Glutamate <=> Ammonia + 2-Oxoglutarate. L-Glutamate + NAD+ + H2O <=> 2-Oxoglutarate + Ammonia + NADH + H+ (R00243, EC 1.4.1.2). Catalysed by glutamate dehydrogenase: BS332_19300.
- L-Glutamate => L-Glutamine. ATP + L-Glutamate + Ammonia <=> ADP + Orthophosphate + L-Glutamine (R00253, EC 6.3.1.2). Catalysed by glutamine synthetase: BS332_08830.
- L-Glutamine => Ammonia + L-Glutamate. L-Glutamine + H2O <=> L-Glutamate + Ammonia (R00256, EC 3.5.1.2). Catalysed by glutaminase: BS332_13570.
- L-Alanine => Pyruvate. L-Alanine + Glyoxylate <=> Pyruvate + Glycine (R00369, EC 2.6.1.44). Catalysed by alanine-glyoxylate transaminase / serine-glyoxylate transaminase / serine-pyruvate transaminase: BS332_05230.
- L-Aspartate <=> Oxaloacetate. L-Aspartate + 2-Oxoglutarate <=> Oxaloacetate + L-Glutamate (R00355, EC 2.6.1.1). Catalysed by aspartate aminotransferase: BS332_18115, BS332_18295.
- L-Aspartate <=> L-Asparagine. ATP + L-Aspartate + L-Glutamine + H2O <=> AMP + Diphosphate + L-Asparagine + L-Glutamate (R00578, EC 6.3.5.4). Catalysed by asparagine synthase (glutamine-hydrolysing): asnB (BS332_19790).
